A KEGG organism pathway
Organism: Methanolobus zinderi (Prokaryotes > Archaea > Methanobacteriota > Methanolobus)
Genes are placed on KEGG's reference pathway by orthology. The organism may not use every step.
Only part of this genome's gene assignments is listed here.

## Interactions and regulation (reference wiring, genes placed by orthology)
- Orthophosphate is linked to the complex of pstB/HWN40_13145 [pstB] + pstA + pstC (relation type not given).
- Lipopolysaccharide is linked to HWN40_06655 [wzt] (relation type not given).
- Alkanesulfonate is linked to the complex of HWN40_11060 [ssuB] + HWN40_11065 [ssuC] + HWN40_11070 [ssuA] (relation type not given).
- Molybdate is linked to the complex of HWN40_00135 [modC] + modB + modA (relation type not given).
- Heme is linked to the complex of HWN40_07785 [ccmA] + ccsA (relation type not given).
- Betaine/Choline/L-Proline is linked to the complex of HWN40_08025 [proV] + HWN40_08030 [proW] (relation type not given).
- L-Valine/L-Leucine/L-Isoleucine is linked to HWN40_03560 [livK] (relation type not given).
- Zinc cation is linked to HWN40_10945 [znuC] (relation type not given).
- Cobalt ion is linked to the complex of cbiQ + HWN40_11715 [cbiM] + HWN40_11730 [cbiO] (relation type not given).
- Nickel is linked to the complex of cbiQ + HWN40_11715 [cbiM] + HWN40_11730 [cbiO] (relation type not given).

## Genes
- HWN40_03560: ABC transporter substrate-binding protein [K01999]
- HWN40_08025: glycine betaine/L-proline ABC transporter ATP-binding protein [K02000; EC 7.6.2.9]
- HWN40_08030: proline/glycine betaine ABC transporter permease [K02001]
- HWN40_11730: ATP-binding cassette domain-containing protein [K02006]
- HWN40_11715: energy-coupling factor ABC transporter permease [K02007]
- cbiQ (HWN40_11725): cobalt/nickel transport system permease protein [K02008]
- cbiQ (HWN40_13380): cobalt/nickel transport system permease protein [K02008]
- HWN40_00135: ABC transporter ATP-binding protein [K02017; EC 7.3.2.5]
- modB (HWN40_00130): molybdate transport system permease protein [K02018]
- modA (HWN40_00125): molybdate transport system substrate-binding protein [K02020]
- pstB (HWN40_03525): phosphate ABC transporter ATP-binding protein [K02036; EC 7.3.2.1]
- pstB (HWN40_04160): phosphate ABC transporter ATP-binding protein [K02036; EC 7.3.2.1]
- HWN40_13145: phosphate ABC transporter ATP-binding protein [K02036; EC 7.3.2.1]
- pstC (HWN40_03515): phosphate transport system permease protein [K02037]
- pstC (HWN40_04150): phosphate transport system permease protein [K02037]
- pstC (HWN40_05695): phosphate transport system permease protein [K02037]
- pstC (HWN40_13135): phosphate transport system permease protein [K02037]
- pstA (HWN40_03520): phosphate transport system permease protein [K02038]
- pstA (HWN40_04155): phosphate transport system permease protein [K02038]
- pstA (HWN40_05700): phosphate transport system permease protein [K02038]
- pstA (HWN40_13140): phosphate transport system permease protein [K02038]
- HWN40_07785: ABC transporter ATP-binding protein [K02193; EC 7.6.2.5]
- ccsA (HWN40_07795): heme exporter protein C [K02195]
- HWN40_06655: ABC transporter ATP-binding protein [K09691; EC 7.5.2.14]
- HWN40_10945: metal ABC transporter ATP-binding protein [K09817; EC 7.2.2.20]
- HWN40_11070: ABC transporter substrate-binding protein [K15553]
- HWN40_11065: ABC transporter permease [K15554]
- HWN40_11060: ABC transporter ATP-binding protein [K15555; EC 7.6.2.14]

The pathway described above: ABC transporters - Methanolobus zinderi
KEGG pathway mzi02010
Class: Environmental Information Processing > Membrane transport

The ATP-binding cassette (ABC) transporters form one of the largest known protein families, and are widespread in bacteria, archaea, and eukaryotes. They couple ATP hydrolysis to active transport of a wide variety of substrates such as ions, sugars, lipids, sterols, peptides, proteins, and drugs. The structure of a prokaryotic ABC transporter usually consists of three components; typically two integral membrane proteins each having six transmembrane segments, two peripheral proteins that bind and hydrolyze ATP, and a periplasmic (or lipoprotein) substrate-binding protein. Many of the genes for the three components form operons as in fact observed in many bacterial and archaeal genomes. On the other hand, in a typical eukaryotic ABC transporter, the membrane spanning protein and the ATP-binding protein are fused, forming a multi-domain protein with the membrane-spanning domain (MSD) and the nucleotide-binding domain (NBD).
